Pathway: Carbon fixation pathways in prokaryotes - Allochromatium tepidum
KEGG pathway atep00720
Organism: Allochromatium tepidum (Prokaryotes > Bacteria > other Gammaproteobacteria > Allochromatium)
The steps and any description are KEGG's general ones. This genome's genes are matched to them by orthology.
Class: Metabolism > Energy metabolism

[Phosphate acetyltransferase-acetate kinase pathway, acetyl-CoA => acetate (module M00579, complete in this genome)]
1) Acetyl-CoA <=> Acetyl phosphate. Acetyl-CoA + Orthophosphate <=> CoA + Acetyl phosphate (R00230, EC 2.3.1.8). Catalysed by phosphate acetyltransferase: pta (Atep_09620).
2) Acetyl phosphate <=> Acetate. ATP + Acetate <=> ADP + Acetyl phosphate (R00315, EC 2.7.2.1). Catalysed by acetate kinase: ackA (Atep_09630).

[Reductive citrate cycle (Arnon-Buchanan cycle) (module M00173, partly present)]
1) Acetyl-CoA => Pyruvate. 2 Reduced ferredoxin + Acetyl-CoA + CO2 + 2 H+ <=> 2 Oxidized ferredoxin + Pyruvate + CoA (R01196, EC 1.2.7.1). Catalysed by pyruvate-ferredoxin/flavodoxin oxidoreductase: Atep_13860, Atep_28000. Alternatively: Pyruvate + CoA + Oxidized flavodoxin <=> Acetyl-CoA + CO2 + Reduced flavodoxin (R10866, EC 1.2.8.1). Catalysed by pyruvate-ferredoxin/flavodoxin oxidoreductase: Atep_13860, Atep_28000.
2) Pyruvate => Phosphoenolpyruvate. ATP + Pyruvate + H2O <=> AMP + Phosphoenolpyruvate + Orthophosphate (R00199, EC 2.7.9.2). Catalysed by pyruvate, water dikinase: Atep_01960. Alternatively: ATP + Pyruvate + Orthophosphate <=> AMP + Phosphoenolpyruvate + Diphosphate (R00206, EC 2.7.9.1). Catalysed by pyruvate, orthophosphate dikinase: Atep_20490.
3) Phosphoenolpyruvate => Oxaloacetate. Orthophosphate + Oxaloacetate <=> H2O + Phosphoenolpyruvate + CO2 (R00345, EC 4.1.1.31). Catalysed by phosphoenolpyruvate carboxylase: ppc (Atep_27720).
Alternative to steps 2-3: Pyruvate => Oxaloacetate. ATP + Pyruvate + HCO3- <=> ADP + Orthophosphate + Oxaloacetate (R00344, EC 6.4.1.1). Catalysed by pyruvate carboxylase subunit A: Atep_17970; pyruvate carboxylase subunit B: Atep_17960.
4) Oxaloacetate => (S)-Malate. Reaction R00342. No gene is listed for this step.
5) (S)-Malate <=> Fumarate. (S)-Malate <=> Fumarate + H2O (R01082, EC 4.2.1.2). Catalysed by fumarate hydratase, class I: Atep_29460.
6) Fumarate <=> Succinate. Quinone + Succinate <=> Hydroquinone + Fumarate (R02164, EC 1.3.5.1). Catalysed by succinate dehydrogenase flavoprotein subunit: sdhA (Atep_14590); succinate dehydrogenase iron-sulfur subunit: sdhB-1 (Atep_15780); succinate dehydrogenase cytochrome b subunit: sdhC (Atep_14570); succinate dehydrogenase membrane anchor subunit: sdhD (Atep_14580).
7) Succinate => Succinyl-CoA. ATP + Succinate + CoA <=> ADP + Orthophosphate + Succinyl-CoA (R00405, EC 6.2.1.5). Catalysed by succinyl-CoA synthetase alpha subunit: sucD (Atep_17200); succinyl-CoA synthetase beta subunit: sucC (Atep_17190).
8) Succinyl-CoA => 2-Oxoglutarate. Reaction R01197. No gene is listed for this step.
9) 2-Oxoglutarate => Isocitrate. Isocitrate + NADP+ <=> 2-Oxoglutarate + CO2 + NADPH + H+ (R00267, EC 1.1.1.42). Catalysed by isocitrate dehydrogenase: icd (Atep_16290).
10) Isocitrate => cis-Aconitate. Isocitrate <=> cis-Aconitate + H2O (R01900, EC 4.2.1.3). Catalysed by aconitate hydratase A / 2-methylisocitrate dehydratase: Atep_19950.
11) cis-Aconitate => Citrate. Citrate <=> cis-Aconitate + H2O (R01325, EC 4.2.1.3). Catalysed by aconitate hydratase A / 2-methylisocitrate dehydratase: Atep_19950.
12) Citrate => (3S)-Citryl-CoA. Reaction R01322. No gene is listed for this step.
13) (3S)-Citryl-CoA => Oxaloacetate + Acetyl-CoA. Reaction R00354. No gene is listed for this step.

[Further reactions]
Acetyl-CoA => Malonyl-CoA. ATP + Acetyl-CoA + HCO3- <=> ADP + Orthophosphate + Malonyl-CoA (R00742, EC 6.4.1.2). Catalysed by acetyl-CoA carboxylase, biotin carboxylase subunit: Atep_21980; acetyl-CoA carboxylase carboxyl transferase subunit alpha: accA (Atep_04010); acetyl-CoA carboxylase carboxyl transferase subunit beta: accD (Atep_19570); acetyl-CoA carboxylase biotin carboxyl carrier protein: Atep_21970.
Acetoacetyl-CoA => Acetyl-CoA. 2 Acetyl-CoA <=> CoA + Acetoacetyl-CoA (R00238, EC 2.3.1.9). Catalysed by acetyl-CoA C-acetyltransferase: phbA (Atep_02370).
10-Formyltetrahydrofolate => 5,10-Methenyltetrahydrofolate. 5,10-Methenyltetrahydrofolate + H2O <=> 10-Formyltetrahydrofolate + H+ (R01655, EC 3.5.4.9). Catalysed by methylenetetrahydrofolate dehydrogenase (NADP+) / methenyltetrahydrofolate cyclohydrolase: folD (Atep_12520).
5,10-Methenyltetrahydrofolate => 5,10-Methylenetetrahydrofolate. 5,10-Methylenetetrahydrofolate + NADP+ <=> 5,10-Methenyltetrahydrofolate + NADPH (R01220, EC 1.5.1.5). Catalysed by methylenetetrahydrofolate dehydrogenase (NADP+) / methenyltetrahydrofolate cyclohydrolase: folD.
5,10-Methylenetetrahydrofolate => 5-Methyltetrahydrofolate. 5-Methyltetrahydrofolate + NAD+ <=> 5,10-Methylenetetrahydrofolate + NADH + H+ (R07168, EC 1.5.1.54). Catalysed by methylenetetrahydrofolate reductase (NADH): metF (Atep_07110).
Acetate => Acetyl-CoA. ATP + Acetate + CoA <=> AMP + Diphosphate + Acetyl-CoA (R00235, EC 6.2.1.1). Catalysed by acetyl-CoA synthetase: acsA (Atep_03360).

[Modules complete in this genome]
Phosphate acetyltransferase-acetate kinase pathway, acetyl-CoA => acetate (M00579)
